Alternate Carbon Metabolism in Marinobacter salarius R9SW1
Subsystem of EMBL GEMs Marinobacter salarius R9SW1, a genome-scale metabolic model of Marinobacter salarius R9SW1. It holds 59 reactions and 55 genes.
The model file names no subsystems; reactions are grouped by the subsystem or pathway that their identifiers have in BiGG, VMH, KEGG or MetaCyc, so a group may be only a fragment of its pathway.

1. S-Propane-1,2-diol facilitated transport (12PPDt)
   (S)-Propane-1,2-diol [extracellular space] <-> (S)-Propane-1,2-diol [cytosol]

2. Lacaldehyde reductase (S-propane-1,2-diol forming) (LCARS), EC 1.1.1.77
   H+ + L-Lactaldehyde + NADH <-> (S)-Propane-1,2-diol + NAD+  (cytosol)
   Genes: WP_011784148.1 or WP_040474320.1

3. 2-dehydro-D-gluconate reductase (NADH) (2DGLCNRx)
   H+ + NADH + 2-Dehydro-D-gluconate -> D-Gluconate + NAD+  (cytosol)
   Genes: WP_036204428.1

4. 5-dehydro-D-gluconate reductase (5DGLCNR), EC 1.1.1.69
   5-Dehydro-D-gluconate + H+ + NADPH <-> D-Gluconate + NADP+  (cytosol)
   Genes: WP_041336842.1

5. Gluconokinase (GNK), EC 2.7.1.12
   ATP + D-Gluconate -> 6-Phospho-D-gluconate + ADP + H+  (cytosol)
   Genes: WP_082040637.1

6. 2-dehydro-D-gluconate reductase (NADPH) (2DGLCNRy), EC 1.1.1.215
   H+ + NADPH + 2-Dehydro-D-gluconate -> D-Gluconate + NADP+  (cytosol)
   Genes: WP_036204428.1

7. Arabinose-5-phosphate isomerase (A5PISO), EC 5.3.1.13
   D-Ribulose 5-phosphate <-> D-Arabinose 5-phosphate  (cytosol)
   Genes: WP_041334964.1

8. Alpha-amylase (periplasm) (AAMYLpp)
   1,4-alpha-D-glucan -> Maltohexaose  (periplasm)

9. Alcohol dehydrogenase (methanol) (ALCD1), EC 1.1.1.244
   Methanol + NAD+ <-> Formaldehyde + H+ + NADH  (cytosol)
   Genes: ercA

10. Alcohol dehydrogenase (glycerol) (ALCD19), EC 1.1.1.72
   D-Glyceraldehyde + H+ + NADH <-> Glycerol + NAD+  (cytosol)
   Genes: WP_036202361.1 or WP_041332861.1 or WP_041335596.1

11. Glycerol dehydrogenase (GLYCDx), EC 1.1.1.6
   Glycerol + NAD+ -> Dihydroxyacetone + H+ + NADH  (cytosol)
   Genes: WP_041332685.1

12. Glycerol kinase (GLYK), EC 2.7.1.30
   ATP + Glycerol -> ADP + Glycerol 3-phosphate + H+  (cytosol)
   Genes: WP_041335504.1

13. Glycerol-3-phosphate dehydrogenase (NADP) (G3PD2), EC 1.1.1.94
   Glycerol 3-phosphate + NADP+ <-> Dihydroxyacetone phosphate + H+ + NADPH  (cytosol)
   Genes: MARSALSMR5_RS10375

14. Alcohol dehydrogenase (butanol) (ALCD4), EC 1.1.1, 1.1.1.-
   NAD+ + Butanol <-> Butanal + H+ + NADH  (cytosol)
   Genes: WP_041332861.1 or ercA

15. Aldehyde dehydrogenase (butanal, NAD) (ALDD4)
   Butanal + H2O + NAD+ -> Butyrate (n-C4:0) + 2 H+ + NADH  (cytosol)
   Genes: WP_011784148.1

16. Aldehyde dehydrogenase (phenylacetaldehyde, NAD) (ALDD19xr), EC 1.2.1.5
   H2O + NAD+ + Phenylacetaldehyde <-> 2 H+ + NADH + Phenylacetic acid  (cytosol)
   Genes: WP_041332845.1

17. Phenylacetate-CoA ligase (PACCOAL), EC 6.2.1.30
   ATP + CoA + Phenylacetic acid -> AMP + Phenylacetyl-CoA + Diphosphate  (cytosol)
   Genes: WP_041334660.1

18. Allantoate amidohydrolase (ALLTAMH), EC 3.5.3.9
   Allantoate + 2 H+ + 2 H2O -> CO2 + 2 Ammonium + (-)-Ureidoglycolate  (cytosol)

19. 3,5-cyclic-nucleotide phosphodiesterase (CDGUNPD)
   H2O + Cyclic diguanosine monophosphate -> H+ + 5-Phosphoguanylyl(3->5)guanosine  (cytosol)
   Genes: MARSALSMR5_RS17670 or WP_041332983.1 or WP_041333588.1 or WP_041334688.1 or WP_041334723.1 or MARSALSMR5_RS01845 or WP_052479552.1

20. Cytidine hydrolase (CYTDH), EC 3.2.2.8
   Cytidine + H2O -> Cytosine + D-Ribose  (cytosol)

21. Ribokinase (RBK), EC 2.7.1.15
   ATP + D-Ribose -> ADP + H+ + Alpha-D-Ribose 5-phosphate  (cytosol)

22. Phosphopentomutase (PPM), EC 5.4.2, 5.4.2.2, 5.4.2.7
   Alpha-D-Ribose 1-phosphate <-> Alpha-D-Ribose 5-phosphate  (cytosol)
   Genes: WP_041334423.1

23. Glucarate dehydratase (GLCRD), EC 4.2.1.40
   D-Glucarate -> 5-Dehydro-4-deoxy-D-glucarate + H2O  (cytosol)

24. 5-dehydro-4-deoxyglucarate aldolase (GLCRAL), EC 4.1.2.20
   5-Dehydro-4-deoxy-D-glucarate -> 2-Hydroxy-3-oxopropanoate + Pyruvate  (cytosol)
   Genes: WP_082040557.1

25. Tartronate semialdehyde reductase (TRSARr), EC 1.1.1.60
   2-Hydroxy-3-oxopropanoate + H+ + NADH <-> (R)-Glycerate + NAD+  (cytosol)
   Genes: WP_041333050.1

26. Methylisocitrate lyase (MCITL2), EC 4.1.3.30
   Methylisocitrate <-> Pyruvate + Succinate  (cytosol)

27. Propanoyl-CoA: succinate CoA-transferase (PPCSCT), EC 2.8.3.1
   Propanoyl-CoA + Succinate -> Propionate (n-C3:0) + Succinyl-CoA  (cytosol)
   Genes: WP_041336563.1

28. Methylmalonyl-CoA mutase (MMM2), EC 5.4.99.2
   Succinyl-CoA -> (R)-Methylmalonyl-CoA  (cytosol)
   Genes: WP_041334657.1 and WP_041334662.1

29. Methylmalonyl-CoA epimerase (MME), EC 5.1.99.1
   (R)-Methylmalonyl-CoA <-> (S)-Methylmalonyl-CoA  (cytosol)
   Genes: WP_041334760.1

30. Methylmalonyl-CoA decarboxylase (MMCD), EC 4.1.1.9
   H+ + (S)-Methylmalonyl-CoA -> CO2 + Propanoyl-CoA  (cytosol)

31. 2-methylcitrate synthase (MCITS), EC 2.3.3.5
   H2O + Oxaloacetate + Propanoyl-CoA -> 2-Methylcitrate + CoA + H+  (cytosol)
   Genes: WP_036205399.1

32. 2-methylcitrate dehydratase (MCITD), EC 4.2.1.79
   2-Methylcitrate -> Cis-2-Methylaconitate + H2O  (cytosol)
   Genes: WP_041334838.1

33. 2-methylisocitrate dehydratase (MICITDr), EC 4.2.1.99
   Cis-2-Methylaconitate + H2O <-> Methylisocitrate  (cytosol)
   Genes: WP_036211141.1 or WP_041333082.1 or WP_041334845.1

34. Pyruvate synthase (POR3b)
   2-Oxobutanoate + CoA + Ferredoxin (oxidized form 4:2) <-> CO2 + H+ + Propanoyl-CoA + Ferredoxin (reduced form 4:2)  (cytosol)

35. Hydroxypyruvate reductase (NADH) (HPYRRx), EC 1.1.1.81
   H+ + Hydroxypyruvate + NADH -> (R)-Glycerate + NAD+  (cytosol)
   Genes: WP_036204428.1 or WP_041334058.1

36. Hydroxypyruvate reductase (NADPH) (HPYRRy), EC 1.1.1.81
   H+ + Hydroxypyruvate + NADPH -> (R)-Glycerate + NADP+  (cytosol)
   Genes: WP_036204428.1

37. Lactaldehyde dehydrogenase (LCADi), EC 1.2.1.22
   H2O + L-Lactaldehyde + NAD+ -> 2 H+ + L-Lactate + NADH  (cytosol)
   Genes: WP_011784148.1 or WP_041332845.1 or WP_041335596.1

38. Malate decarboxylating oxidoreductase (decarboxylating) (MALDDH), EC 1.1.1.83
   D-Malate + NAD+ -> CO2 + NADH + Pyruvate  (cytosol)
   Genes: MARSALSMR5_RS15195

39. Maltodextrin phosphorylase (maltohexaose) (MLTP2), EC 2.4.1.1
   Maltohexaose + Phosphate <-> D-Glucose 1-phosphate + Maltopentaose  (cytosol)

40. Maltodextrin phosphorylase (maltopentaose) (MLTP1), EC 2.4.1.1
   Maltopentaose + Phosphate <-> D-Glucose 1-phosphate + Maltotetraose  (cytosol)

41. Phosphoglucomutase (PGMT), EC 5.4.2.5
   D-Glucose 1-phosphate <-> D-Glucose 6-phosphate  (cytosol)
   Genes: WP_041334423.1 or WP_082040523.1

42. Maltodextrin glucosidase (maltotetraose) (MLTG2)
   H2O + Maltotetraose -> D-Glucose + Maltotriose  (cytosol)

43. Xylose isomerase (XYLI2), EC 5.3.1.5
   D-Glucose <-> D-Fructose  (cytosol)

44. Hexokinase (D-fructose:ATP) (HEX7), EC 2.7.1.4
   ATP + D-Fructose -> ADP + D-Fructose 6-phosphate + H+  (cytosol)
   Genes: WP_041334871.1

45. Maltodextrin glucosidase (maltotriose) (MLTG1), EC 3.2.1.20
   H2O + Maltotriose -> D-Glucose + Maltose  (cytosol)

46. 2-oxopent-4-enoate hydratase (OP4ENH), EC 4.2.1.80
   H2O + 2-Oxopent-4-enoate -> 4-Hydroxy-2-oxopentanoate  (cytosol)
   Genes: WP_041336112.1 or WP_041336116.1 or WP_041336282.1

47. 4-hydroxy-2-oxopentanoate aldolase (HOPNTAL), EC 4.1.3.39
   4-Hydroxy-2-oxopentanoate -> Acetaldehyde + Pyruvate  (cytosol)
   Genes: dmpG or WP_041336114.1

48. Aldehyde dehydrogenase (acetaldehyde, NAD) (ALDD2x), EC 1.2.1.5
   Acetaldehyde + H2O + NAD+ -> Acetate + 2 H+ + NADH  (cytosol)
   Genes: WP_011784148.1

49. Phosphoglycolate phosphatase (PGLYCP), EC 3.1.3.18
   2-Phosphoglycolate + H2O -> Glycolate + Phosphate  (cytosol)
   Genes: WP_036210963.1 or WP_041334022.1 or WP_082040523.1

50. Phosphomannomutase (PMANM), EC 5.4.2.8
   D-Mannose 1-phosphate <-> D-Mannose 6-phosphate  (cytosol)
   Genes: WP_041332513.1 or WP_041334423.1

51. Taurine dioxygenase (TAUDO), EC 1.14.11.17
   2-Oxoglutarate + O2 + Taurine -> Aminoacetaldehyde + CO2 + H+ + Sulfite + Succinate  (cytosol)
   Genes: WP_082040498.1

52. Alpha,alpha-trehalase (TREH), EC 3.2.1.28
   H2O + Trehalose -> 2 D-Glucose  (cytosol)

53. UDPglucose 4-epimerase (UDPG4E), EC 5.1.3.2
   UDPglucose <-> UDPgalactose  (cytosol)
   Genes: MARSALSMR5_RS09770 or WP_041333204.1 or WP_041334297.1 or WP_082040484.1

54. Formyl-CoA Transferase (FORCT), EC 2.8.3.16
   Formyl-CoA + Oxalate <-> Formate + Oxalyl-CoA  (cytosol)
   Genes: WP_041334923.1 or WP_052479394.1

55. Oxalyl-CoA decarboxylase (OXCDC), EC 4.1.1.8
   H+ + Oxalyl-CoA -> CO2 + Formyl-CoA  (cytosol)

56. Gamma-glutamyl-gamma aminobutyric acid dehydrogenase (GGGABADr), EC 1.2.1.-
   Gamma-glutamyl-gamma-butyraldehyde + H2O + NADP+ <-> Gamma-glutamyl-gamma aminobutyric acid + 2 H+ + NADPH  (cytosol)

57. Gamma-glutamyl-gamma-aminobutyric acid hydrolase (GGGABAH), EC 3.5.1.94
   Gamma-glutamyl-gamma aminobutyric acid + H2O -> 4-Aminobutanoate + L-Glutamate  (cytosol)

58. Gamma glutamyl putrescine synthase (GGPTRCS), EC 6.3.1.11
   ATP + L-Glutamate + Putrescine -> ADP + Gamma-glutamyl-putrescine + H+ + Phosphate  (cytosol)
   Genes: WP_041333641.1

59. Gamma glutamyl putrescine oxidase (GGPTRCO)
   Gamma-glutamyl-putrescine + H2O + O2 -> Gamma-glutamyl-gamma-butyraldehyde + Hydrogen peroxide + Ammonium  (cytosol)
   Genes: WP_041333646.1

Genes: WP_036204428.1, WP_041336842.1, WP_041334964.1, ercA, WP_036202361.1, WP_041332861.1, WP_041335596.1, WP_041332845.1, WP_011784148.1, MARSALSMR5_RS17670, WP_041332983.1, WP_041333588.1, WP_041334688.1, WP_041334723.1, MARSALSMR5_RS01845, WP_052479552.1, WP_041334923.1, WP_052479394.1, MARSALSMR5_RS10375, WP_041333646.1, WP_041333641.1, WP_082040557.1, WP_041332685.1, WP_041335504.1, WP_082040637.1, WP_041334871.1, dmpG, WP_041336114.1, WP_041334058.1, WP_040474320.1, MARSALSMR5_RS15195, WP_041334838.1, WP_036205399.1, WP_036211141.1, WP_041333082.1, WP_041334845.1, WP_041334760.1, WP_041334657.1, WP_041334662.1, WP_041336112.1, WP_041336116.1, WP_041336282.1, WP_041334660.1, WP_036210963.1, WP_041334022.1, WP_082040523.1, WP_041334423.1, WP_041332513.1, WP_041336563.1, WP_082040498.1, WP_041333050.1, MARSALSMR5_RS09770, WP_041333204.1, WP_041334297.1, WP_082040484.1